Organism: Mus musculus (translated from human by orthology)
Evidence: text mining, prediction, high-throughput screens or automatic expansion of pathway diagrams; not curated as such by hand

Text-mined or predicted regulation:
Transcription factors without a cited paper, each regulates transcription of [this gene product]: Cebpa, E2f4, Egr1, Ets1, Foxa1, Gata2, Gata3, Stat1, Tfap2c, Znf263 [PAZAR, DoRothEA confidence D]; Irf9 [ReMap, DoRothEA confidence D]; Spi1 [ENCODE-proximal, PAZAR, DoRothEA confidence D]

Target: Tmem168
Identifier: Q91VX9
Protein name: Transmembrane protein 168